Pathway: Fluorobenzoate degradation - Modestobacter italicus
KEGG pathway mmar00364
Organism: Modestobacter italicus (Prokaryotes > Bacteria > Actinomycetota > Modestobacter)
Derived from the reference map by orthology, which does not show that the pathway is active here.
Class: Metabolism > Xenobiotics biodegradation and metabolism

Reactions
Bromoxynil => 3,5-Dibromo-4-hydroxybenzamide. Bromoxynil + H2O <=> 3,5-Dibromo-4-hydroxybenzamide (R07780, EC 4.2.1.84). Catalysed by nitrile hydratase subunit alpha: nthA (MODMU_1179).
5-Fluoromuconolactone => 2-Maleylacetate. 5-Fluoromuconolactone + H2O <=> 2-Maleylacetate + Hydrofluoric acid (R08120, EC 3.1.1.45). Catalysed by carboxymethylenebutenolidase: MODMU_3895, MODMU_2090.
4-Fluoromuconolactone => 2-Maleylacetate. 4-Fluoromuconolactone + H2O <=> 2-Maleylacetate + Hydrofluoric acid (R08121, EC 3.1.1.45). Catalysed by carboxymethylenebutenolidase: MODMU_3895, MODMU_2090.
